CTP biosynthesis via de novo pathway in Algoriphagus hitonicola

Class: Pyrimidine metabolism. Proteins placed by automatic annotation (unreviewed entries).

Sub-pathway: UDP from UMP (UMPK route)
Step 1 of 1: UMP kinase (EC 2.7.4.22). Genes: pyrH (SAMN04487988_10796, A0A1I2U7Z4)
  UMP + ATP = UDP + ADP [RHEA:24400]

Sub-pathway: CTP from UDP
Step 2 of 2: CTP synthase (glutamine hydrolyzing) (EC 6.3.4.2). Genes: pyrG (SAMN04487988_10159, A0A1I2NFX9)
  UTP + L-glutamine + ATP + H2O = CTP + L-glutamate + ADP + phosphate + 2 H(+) [RHEA:26426]
  UTP + NH4(+) + ATP = CTP + ADP + phosphate + 2 H(+) [RHEA:16597]
  L-glutamine + H2O = L-glutamate + NH4(+) [RHEA:15889]
